Pasteurella multocida subsp. septica NCTC11619
==============================================

Carbohydrate-active enzymes of this genome, by CAZy family (locus or protein name [GenBank protein]).
Taxonomy ID: 115545
Lineage: cellular organisms; Bacteria; Pseudomonadati; Pseudomonadota; Gammaproteobacteria; Pasteurellales; Pasteurellaceae; Pasteurella; Pasteurella multocida
Glycoside Hydrolases (GH) in 14 proteins; GlycosylTransferases (GT) in 35 proteins; Carbohydrate Esterases (CE) in 2 proteins; Carbohydrate-Binding Modules (CBM) in 5 proteins

GH3
  NCTC11619_01181 (NagZ) [VEJ14938.1]
GH13
  NCTC11619_01252 (TreC) [VEJ15009.1]
GH23
  NCTC11619_00294 (SlT) [VEJ14089.1]
  NCTC11619_01896 (MltC) [VEJ15633.1]
  NCTC11619_01207 (MltF) [VEJ14964.1]
GH32
  NCTC11619_01420 (ScrB) [VEJ15174.1]
GH33
  NCTC11619_00164 (NanB) [VEJ13975.1]
  NCTC11619_00670 (NanH) [VEJ14446.1]
GH77
  NCTC11619_00530 (MalQ) [VEJ14311.1]
GH102
  NCTC11619_00248 (MltA) [VEJ14050.1]
GH103
  NCTC11619_00502 (MltB) [VEJ14285.1]
GHnc
  NCTC11619_02090 (YceG) [VEJ15815.1]
GT2
  NCTC11619_00501 [VEJ14284.1]
  NCTC11619_00019 (KfoC) (fragment) [VEJ13838.1]
  NCTC11619_00500 [VEJ14283.1]
  NCTC11619_01729 (HyaD) [VEJ15467.1]
  NCTC11619_01872 (SunS) [VEJ15609.1]
GT2+GT2
  NCTC11619_01324 [VEJ15080.1]
GT2+GT45
  NCTC11619_00386 (PglA) [VEJ14178.1]
GT4
  NCTC11619_00158 [VEJ13969.1]
  NCTC11619_00154 [VEJ13965.1]
GT5
  NCTC11619_00534 (GlgA) [VEJ14315.1]
GT9
  NCTC11619_00014 (RfaQ) [VEJ13833.1]
  NCTC11619_01868 (OpsX) [VEJ15605.1]
  NCTC11619_01859 (Rfac_2) [VEJ15596.1]
  NCTC11619_01424 (RfaF) [VEJ15178.1]
  NCTC11619_01425 (Rfac_1) [VEJ15179.1]
GT19
  NCTC11619_01277 (LpxB) [VEJ15034.1]
GT25
  NCTC11619_00498 [VEJ14281.1]
  NCTC11619_00017 (Lex1) [VEJ13836.1]
  NCTC11619_00015 (LosA) [VEJ13834.1]
GT28
  NCTC11619_01106 (MurG) [VEJ14866.1]
GT30
  NCTC11619_01871 (WaaA) [VEJ15608.1]
GT32
  NCTC11619_00036 [VEJ13855.1]
  NCTC11619_00020 [VEJ13839.1]
GT35
  NCTC11619_00535 (GlgP) [VEJ14316.1]
GT51
  NCTC11619_00435 (MrcB) [VEJ14226.1]
  NCTC11619_00630 (PbpC) [VEJ14408.1]
  NCTC11619_00292 (MtgA) [VEJ14087.1]
  NCTC11619_02136 (MrcA) [VEJ15860.1]
GT52
  NCTC11619_00497 (LsT) [VEJ14280.1]
GT80
  NCTC11619_01058 [VEJ14818.1]
GT119
  NCTC11619_01334 (RodA) [VEJ15088.1]
  NCTC11619_01107 (FtsW) [VEJ14867.1]
GT121
  NCTC11619_01406 (RfaL) [VEJ15160.1]
GT129
  NCTC11619_00499 [VEJ14282.1]
CE9
  NCTC11619_00892 (NagA) [VEJ14659.1]
CE11
  NCTC11619_01099 (LpxC) [VEJ14859.1]
CBM48+GH13
  NCTC11619_00532 (GlgX) [VEJ14313.1]
  NCTC11619_00531 (GlgB) [VEJ14312.1]
CBM50
  NCTC11619_01301 (YgaU) [VEJ15057.1]
CBM50+CBM50
  NCTC11619_00924 (AmiB) [VEJ14689.1]
  NCTC11619_01782 (Lppb_3) [VEJ15520.1]